Lipoprotein biosynthesis (N-acyl transfer) in Caulobacter vibrioides NA1000

Class: Protein modification. Proteins placed by automatic annotation (unreviewed entries).

Member: apolipoprotein N-acyltransferase (EC 2.3.1.269). Genes: lnt (CCNA_00050, A0A0H3C3N0)
  N-terminal S-1,2-diacyl-sn-glyceryl-L-cysteinyl-[lipoprotein] + a glycerophospholipid = N-acyl-S-1,2-diacyl-sn-glyceryl-L-cysteinyl-[lipoprotein] + a 2-acyl-sn-glycero-3-phospholipid + H(+) [RHEA:48228]
